Glycerolipid metabolism in Kluyveromyces marxianus (part 3 of 5)
Subsystem of ecModel (Yeast-Species-GEMs, ec_Kluyveromyces_marxianus_GEM), a genome-scale metabolic model of Kluyveromyces marxianus. It holds 572 reactions and 29 genes.

- diglyceride (1-16:1, 2-18:1) + phosphatidylethanolamine (1-18:1, 2-18:1) -> triglyceride (1-16:1, 2-18:1, 3-18:1) + 1-acylglycerophosphoethanolamine (18:1) in the endoplasmic reticulum membrane. PE (1-18:1, 2-18:1) diacylglycerol (1-16:1, 2-18:1) acyltransferase, ER membrane (EC 2.3.1.158), encoded by LRO1 [W0TG07_KLUMD].
- triglyceride (1-16:1, 2-18:1, 3-18:1) + 1-acylglycerophosphocholine (16:0) -> diglyceride (1-16:1, 2-18:1) + phosphatidylcholine (1-16:0, 2-18:1) in the endoplasmic reticulum membrane. PC (1-16:0, 2-18:1) diacylglycerol (1-16:1, 2-18:1) acyltransferase, ER membrane (reversible) (EC 2.3.1.158), encoded by LRO1 [W0TG07_KLUMD].
- diglyceride (1-16:1, 2-18:1) + phosphatidylcholine (1-16:0, 2-16:1) -> triglyceride (1-16:1, 2-18:1, 3-16:1) + 1-acylglycerophosphocholine (16:0) in the endoplasmic reticulum membrane. PC (1-16:0, 2-16:1) diacylglycerol (1-16:1, 2-18:1) acyltransferase, ER membrane (EC 2.3.1.158), encoded by LRO1 [W0TG07_KLUMD].
- triglyceride (1-16:1, 2-18:1, 3-16:1) + 1-acylglycerophosphocholine (18:0) -> diglyceride (1-16:1, 2-18:1) + phosphatidylcholine (1-18:0, 2-16:1) in the endoplasmic reticulum membrane. PC (1-18:0, 2-16:1) diacylglycerol (1-16:1, 2-18:1) acyltransferase, ER membrane (reversible) (EC 2.3.1.158), encoded by LRO1 [W0TG07_KLUMD].
- diglyceride (1-16:1, 2-18:1) + phosphatidylcholine (1-16:1, 2-16:1) -> triglyceride (1-16:1, 2-18:1, 3-16:1) + 1-acylglycerophosphocholine (16:1) in the endoplasmic reticulum membrane. PC (1-16:1, 2-16:1) diacylglycerol (1-16:1, 2-18:1) acyltransferase, ER membrane (EC 2.3.1.158), encoded by LRO1 [W0TG07_KLUMD].
- triglyceride (1-16:1, 2-18:1, 3-16:1) + 1-acylglycerophosphocholine (18:1) -> diglyceride (1-16:1, 2-18:1) + phosphatidylcholine (1-18:1, 2-16:1) in the endoplasmic reticulum membrane. PC (1-18:1, 2-16:1) diacylglycerol (1-16:1, 2-18:1) acyltransferase, ER membrane (reversible) (EC 2.3.1.158), encoded by LRO1 [W0TG07_KLUMD].
- diglyceride (1-16:1, 2-18:1) + phosphatidylcholine (1-18:0, 2-16:1) -> triglyceride (1-16:1, 2-18:1, 3-16:1) + 1-acylglycerophosphocholine (18:0) in the endoplasmic reticulum membrane. PC (1-18:0, 2-16:1) diacylglycerol (1-16:1, 2-18:1) acyltransferase, ER membrane (EC 2.3.1.158), encoded by LRO1 [W0TG07_KLUMD].
- triglyceride (1-16:1, 2-18:1, 3-18:1) + 1-acylglycerophosphocholine (18:0) -> diglyceride (1-16:1, 2-18:1) + phosphatidylcholine (1-18:0, 2-18:1) in the endoplasmic reticulum membrane. PC (1-18:0, 2-18:1) diacylglycerol (1-16:1, 2-18:1) acyltransferase, ER membrane (reversible) (EC 2.3.1.158), encoded by LRO1 [W0TG07_KLUMD].
- diglyceride (1-16:1, 2-18:1) + phosphatidylcholine (1-18:1, 2-16:1) -> triglyceride (1-16:1, 2-18:1, 3-16:1) + 1-acylglycerophosphocholine (18:1) in the endoplasmic reticulum membrane. PC (1-18:1, 2-16:1) diacylglycerol (1-16:1, 2-18:1) acyltransferase, ER membrane (EC 2.3.1.158), encoded by LRO1 [W0TG07_KLUMD].
- triglyceride (1-16:1, 2-18:1, 3-18:1) + 1-acylglycerophosphocholine (18:1) -> diglyceride (1-16:1, 2-18:1) + phosphatidylcholine (1-18:1, 2-18:1) in the endoplasmic reticulum membrane. PC (1-18:1, 2-18:1) diacylglycerol (1-16:1, 2-18:1) acyltransferase, ER membrane (reversible) (EC 2.3.1.158), encoded by LRO1 [W0TG07_KLUMD].
- diglyceride (1-16:1, 2-18:1) + phosphatidylcholine (1-16:0, 2-18:1) -> triglyceride (1-16:1, 2-18:1, 3-18:1) + 1-acylglycerophosphocholine (16:0) in the endoplasmic reticulum membrane. PC (1-16:0, 2-18:1) diacylglycerol (1-16:1, 2-18:1) acyltransferase, ER membrane (EC 2.3.1.158), encoded by LRO1 [W0TG07_KLUMD].
- triglyceride (1-16:1, 2-18:1, 3-18:1) + 1-acylglycerophosphocholine (16:1) -> diglyceride (1-16:1, 2-18:1) + phosphatidylcholine (1-16:1, 2-18:1) in the endoplasmic reticulum membrane. PC (1-16:1, 2-18:1) diacylglycerol (1-16:1, 2-18:1) acyltransferase, ER membrane (reversible) (EC 2.3.1.158), encoded by LRO1 [W0TG07_KLUMD].
- diglyceride (1-16:1, 2-18:1) + phosphatidylcholine (1-16:1, 2-18:1) -> triglyceride (1-16:1, 2-18:1, 3-18:1) + 1-acylglycerophosphocholine (16:1) in the endoplasmic reticulum membrane. PC (1-16:1, 2-18:1) diacylglycerol (1-16:1, 2-18:1) acyltransferase, ER membrane (EC 2.3.1.158), encoded by LRO1 [W0TG07_KLUMD].
- triglyceride (1-18:0, 2-18:1, 3-16:1) + 1-acylglycerophosphocholine (16:1) -> diglyceride (1-18:0, 2-18:1) + phosphatidylcholine (1-16:1, 2-16:1) in the endoplasmic reticulum membrane. PC (1-16:1, 2-16:1) diacylglycerol (1-18:0, 2-18:1) acyltransferase, ER membrane (reversible) (EC 2.3.1.158), encoded by LRO1 [W0TG07_KLUMD].
- palmitoyl-CoA + diglyceride (1-18:0, 2-18:1) -> coenzyme A + triglyceride (1-18:0, 2-18:1, 3-16:0) in the endoplasmic reticulum membrane. diacylglycerol acyltransferase (1-18:0, 2-18:1, 3-16:0), ER membrane (EC 2.3.1.20, 2.3.1.22, 2.3.1.26), encoded by ARE1 [YCR048W] or ARE2 [W0T8N7_KLUMD] or DGA1 [W0T776_KLUMD].
- palmitoleoyl-CoA(4-) + diglyceride (1-18:0, 2-18:1) -> coenzyme A + triglyceride (1-18:0, 2-18:1, 3-16:1) in the endoplasmic reticulum membrane. diacylglycerol acyltransferase (1-18:0, 2-18:1, 3-16:1), ER membrane (EC 2.3.1.20, 2.3.1.22, 2.3.1.26), encoded by ARE1 [YCR048W] or ARE2 [W0T8N7_KLUMD] or DGA1 [W0T776_KLUMD].
- triglyceride (1-18:0, 2-18:1, 3-16:1) + 1-acylglycerophosphoethanolamine (16:0) -> diglyceride (1-18:0, 2-18:1) + phosphatidylethanolamine (1-16:0, 2-16:1) in the endoplasmic reticulum membrane. PE (1-16:0, 2-16:1) diacylglycerol (1-18:0, 2-18:1) acyltransferase, ER membrane (reversible) (EC 2.3.1.158), encoded by LRO1 [W0TG07_KLUMD].
- stearoyl-CoA + diglyceride (1-18:0, 2-18:1) -> coenzyme A + triglyceride (1-18:0, 2-18:1, 3-18:0) in the endoplasmic reticulum membrane. diacylglycerol acyltransferase (1-18:0, 2-18:1, 3-18:0), ER membrane (EC 2.3.1.20, 2.3.1.22, 2.3.1.26), encoded by ARE1 [YCR048W] or ARE2 [W0T8N7_KLUMD] or DGA1 [W0T776_KLUMD].
- oleoyl-CoA + diglyceride (1-18:0, 2-18:1) -> coenzyme A + triglyceride (1-18:0, 2-18:1, 3-18:1) in the endoplasmic reticulum membrane. diacylglycerol acyltransferase (1-18:0, 2-18:1, 3-18:1), ER membrane (EC 2.3.1.20, 2.3.1.22, 2.3.1.26), encoded by ARE1 [YCR048W] or ARE2 [W0T8N7_KLUMD] or DGA1 [W0T776_KLUMD].
- triglyceride (1-18:0, 2-18:1, 3-18:1) + 1-acylglycerophosphoethanolamine (16:0) -> diglyceride (1-18:0, 2-18:1) + phosphatidylethanolamine (1-16:0, 2-18:1) in the endoplasmic reticulum membrane. PE (1-16:0, 2-18:1) diacylglycerol (1-18:0, 2-18:1) acyltransferase, ER membrane (reversible) (EC 2.3.1.158), encoded by LRO1 [W0TG07_KLUMD].
- diglyceride (1-18:0, 2-18:1) + phosphatidylethanolamine (1-16:0, 2-16:1) -> triglyceride (1-18:0, 2-18:1, 3-16:1) + 1-acylglycerophosphoethanolamine (16:0) in the endoplasmic reticulum membrane. PE (1-16:0, 2-16:1) diacylglycerol (1-18:0, 2-18:1) acyltransferase, ER membrane (EC 2.3.1.158), encoded by LRO1 [W0TG07_KLUMD].
- triglyceride (1-18:0, 2-18:1, 3-16:1) + 1-acylglycerophosphoethanolamine (16:1) -> diglyceride (1-18:0, 2-18:1) + phosphatidylethanolamine (1-16:1, 2-16:1) in the endoplasmic reticulum membrane. PE (1-16:1, 2-16:1) diacylglycerol (1-18:0, 2-18:1) acyltransferase, ER membrane (reversible) (EC 2.3.1.158), encoded by LRO1 [W0TG07_KLUMD].
- diglyceride (1-18:0, 2-18:1) + phosphatidylethanolamine (1-16:1, 2-16:1) -> triglyceride (1-18:0, 2-18:1, 3-16:1) + 1-acylglycerophosphoethanolamine (16:1) in the endoplasmic reticulum membrane. PE (1-16:1, 2-16:1) diacylglycerol (1-18:0, 2-18:1) acyltransferase, ER membrane (EC 2.3.1.158), encoded by LRO1 [W0TG07_KLUMD].
- triglyceride (1-18:0, 2-18:1, 3-16:1) + 1-acylglycerophosphoethanolamine (18:0) -> diglyceride (1-18:0, 2-18:1) + phosphatidylethanolamine (1-18:0, 2-16:1) in the endoplasmic reticulum membrane. PE (1-18:0, 2-16:1) diacylglycerol (1-18:0, 2-18:1) acyltransferase, ER membrane (reversible) (EC 2.3.1.158), encoded by LRO1 [W0TG07_KLUMD].
- diglyceride (1-18:0, 2-18:1) + phosphatidylethanolamine (1-18:0, 2-16:1) -> triglyceride (1-18:0, 2-18:1, 3-16:1) + 1-acylglycerophosphoethanolamine (18:0) in the endoplasmic reticulum membrane. PE (1-18:0, 2-16:1) diacylglycerol (1-18:0, 2-18:1) acyltransferase, ER membrane (EC 2.3.1.158), encoded by LRO1 [W0TG07_KLUMD].
- triglyceride (1-18:0, 2-18:1, 3-16:1) + 1-acylglycerophosphoethanolamine (18:1) -> diglyceride (1-18:0, 2-18:1) + phosphatidylethanolamine (1-18:1, 2-16:1) in the endoplasmic reticulum membrane. PE (1-18:1, 2-16:1) diacylglycerol (1-18:0, 2-18:1) acyltransferase, ER membrane (reversible) (EC 2.3.1.158), encoded by LRO1 [W0TG07_KLUMD].
- diglyceride (1-18:0, 2-18:1) + phosphatidylethanolamine (1-18:1, 2-16:1) -> triglyceride (1-18:0, 2-18:1, 3-16:1) + 1-acylglycerophosphoethanolamine (18:1) in the endoplasmic reticulum membrane. PE (1-18:1, 2-16:1) diacylglycerol (1-18:0, 2-18:1) acyltransferase, ER membrane (EC 2.3.1.158), encoded by LRO1 [W0TG07_KLUMD].
- triglyceride (1-18:0, 2-18:1, 3-16:1) + 1-acylglycerophosphocholine (16:0) -> diglyceride (1-18:0, 2-18:1) + phosphatidylcholine (1-16:0, 2-16:1) in the endoplasmic reticulum membrane. PC (1-16:0, 2-16:1) diacylglycerol (1-18:0, 2-18:1) acyltransferase, ER membrane (reversible) (EC 2.3.1.158), encoded by LRO1 [W0TG07_KLUMD].
- diglyceride (1-18:0, 2-18:1) + phosphatidylethanolamine (1-16:0, 2-18:1) -> triglyceride (1-18:0, 2-18:1, 3-18:1) + 1-acylglycerophosphoethanolamine (16:0) in the endoplasmic reticulum membrane. PE (1-16:0, 2-18:1) diacylglycerol (1-18:0, 2-18:1) acyltransferase, ER membrane (EC 2.3.1.158), encoded by LRO1 [W0TG07_KLUMD].
- triglyceride (1-18:0, 2-18:1, 3-18:1) + 1-acylglycerophosphoethanolamine (16:1) -> diglyceride (1-18:0, 2-18:1) + phosphatidylethanolamine (1-16:1, 2-18:1) in the endoplasmic reticulum membrane. PE (1-16:1, 2-18:1) diacylglycerol (1-18:0, 2-18:1) acyltransferase, ER membrane (reversible) (EC 2.3.1.158), encoded by LRO1 [W0TG07_KLUMD].
- diglyceride (1-18:0, 2-18:1) + phosphatidylethanolamine (1-16:1, 2-18:1) -> triglyceride (1-18:0, 2-18:1, 3-18:1) + 1-acylglycerophosphoethanolamine (16:1) in the endoplasmic reticulum membrane. PE (1-16:1, 2-18:1) diacylglycerol (1-18:0, 2-18:1) acyltransferase, ER membrane (EC 2.3.1.158), encoded by LRO1 [W0TG07_KLUMD].
- triglyceride (1-18:0, 2-18:1, 3-18:1) + 1-acylglycerophosphoethanolamine (18:0) -> diglyceride (1-18:0, 2-18:1) + phosphatidylethanolamine (1-18:0, 2-18:1) in the endoplasmic reticulum membrane. PE (1-18:0, 2-18:1) diacylglycerol (1-18:0, 2-18:1) acyltransferase, ER membrane (reversible) (EC 2.3.1.158), encoded by LRO1 [W0TG07_KLUMD].
- diglyceride (1-18:0, 2-18:1) + phosphatidylethanolamine (1-18:0, 2-18:1) -> triglyceride (1-18:0, 2-18:1, 3-18:1) + 1-acylglycerophosphoethanolamine (18:0) in the endoplasmic reticulum membrane. PE (1-18:0, 2-18:1) diacylglycerol (1-18:0, 2-18:1) acyltransferase, ER membrane (EC 2.3.1.158), encoded by LRO1 [W0TG07_KLUMD].
- triglyceride (1-18:0, 2-18:1, 3-18:1) + 1-acylglycerophosphoethanolamine (18:1) -> diglyceride (1-18:0, 2-18:1) + phosphatidylethanolamine (1-18:1, 2-18:1) in the endoplasmic reticulum membrane. PE (1-18:1, 2-18:1) diacylglycerol (1-18:0, 2-18:1) acyltransferase, ER membrane (reversible) (EC 2.3.1.158), encoded by LRO1 [W0TG07_KLUMD].
- diglyceride (1-18:0, 2-18:1) + phosphatidylethanolamine (1-18:1, 2-18:1) -> triglyceride (1-18:0, 2-18:1, 3-18:1) + 1-acylglycerophosphoethanolamine (18:1) in the endoplasmic reticulum membrane. PE (1-18:1, 2-18:1) diacylglycerol (1-18:0, 2-18:1) acyltransferase, ER membrane (EC 2.3.1.158), encoded by LRO1 [W0TG07_KLUMD].
- triglyceride (1-18:0, 2-18:1, 3-18:1) + 1-acylglycerophosphocholine (16:0) -> diglyceride (1-18:0, 2-18:1) + phosphatidylcholine (1-16:0, 2-18:1) in the endoplasmic reticulum membrane. PC (1-16:0, 2-18:1) diacylglycerol (1-18:0, 2-18:1) acyltransferase, ER membrane (reversible) (EC 2.3.1.158), encoded by LRO1 [W0TG07_KLUMD].
- diglyceride (1-18:0, 2-18:1) + phosphatidylcholine (1-16:0, 2-16:1) -> triglyceride (1-18:0, 2-18:1, 3-16:1) + 1-acylglycerophosphocholine (16:0) in the endoplasmic reticulum membrane. PC (1-16:0, 2-16:1) diacylglycerol (1-18:0, 2-18:1) acyltransferase, ER membrane (EC 2.3.1.158), encoded by LRO1 [W0TG07_KLUMD].
- triglyceride (1-18:0, 2-18:1, 3-16:1) + 1-acylglycerophosphocholine (18:0) -> diglyceride (1-18:0, 2-18:1) + phosphatidylcholine (1-18:0, 2-16:1) in the endoplasmic reticulum membrane. PC (1-18:0, 2-16:1) diacylglycerol (1-18:0, 2-18:1) acyltransferase, ER membrane (reversible) (EC 2.3.1.158), encoded by LRO1 [W0TG07_KLUMD].
- diglyceride (1-18:0, 2-18:1) + phosphatidylcholine (1-16:1, 2-16:1) -> triglyceride (1-18:0, 2-18:1, 3-16:1) + 1-acylglycerophosphocholine (16:1) in the endoplasmic reticulum membrane. PC (1-16:1, 2-16:1) diacylglycerol (1-18:0, 2-18:1) acyltransferase, ER membrane (EC 2.3.1.158), encoded by LRO1 [W0TG07_KLUMD].
- triglyceride (1-18:0, 2-18:1, 3-16:1) + 1-acylglycerophosphocholine (18:1) -> diglyceride (1-18:0, 2-18:1) + phosphatidylcholine (1-18:1, 2-16:1) in the endoplasmic reticulum membrane. PC (1-18:1, 2-16:1) diacylglycerol (1-18:0, 2-18:1) acyltransferase, ER membrane (reversible) (EC 2.3.1.158), encoded by LRO1 [W0TG07_KLUMD].
- diglyceride (1-18:0, 2-18:1) + phosphatidylcholine (1-18:0, 2-16:1) -> triglyceride (1-18:0, 2-18:1, 3-16:1) + 1-acylglycerophosphocholine (18:0) in the endoplasmic reticulum membrane. PC (1-18:0, 2-16:1) diacylglycerol (1-18:0, 2-18:1) acyltransferase, ER membrane (EC 2.3.1.158), encoded by LRO1 [W0TG07_KLUMD].
- triglyceride (1-18:0, 2-18:1, 3-18:1) + 1-acylglycerophosphocholine (18:0) -> diglyceride (1-18:0, 2-18:1) + phosphatidylcholine (1-18:0, 2-18:1) in the endoplasmic reticulum membrane. PC (1-18:0, 2-18:1) diacylglycerol (1-18:0, 2-18:1) acyltransferase, ER membrane (reversible) (EC 2.3.1.158), encoded by LRO1 [W0TG07_KLUMD].
- diglyceride (1-18:0, 2-18:1) + phosphatidylcholine (1-18:1, 2-16:1) -> triglyceride (1-18:0, 2-18:1, 3-16:1) + 1-acylglycerophosphocholine (18:1) in the endoplasmic reticulum membrane. PC (1-18:1, 2-16:1) diacylglycerol (1-18:0, 2-18:1) acyltransferase, ER membrane (EC 2.3.1.158), encoded by LRO1 [W0TG07_KLUMD].
- triglyceride (1-18:0, 2-18:1, 3-18:1) + 1-acylglycerophosphocholine (18:1) -> diglyceride (1-18:0, 2-18:1) + phosphatidylcholine (1-18:1, 2-18:1) in the endoplasmic reticulum membrane. PC (1-18:1, 2-18:1) diacylglycerol (1-18:0, 2-18:1) acyltransferase, ER membrane (reversible) (EC 2.3.1.158), encoded by LRO1 [W0TG07_KLUMD].
- diglyceride (1-18:0, 2-18:1) + phosphatidylcholine (1-16:0, 2-18:1) -> triglyceride (1-18:0, 2-18:1, 3-18:1) + 1-acylglycerophosphocholine (16:0) in the endoplasmic reticulum membrane. PC (1-16:0, 2-18:1) diacylglycerol (1-18:0, 2-18:1) acyltransferase, ER membrane (EC 2.3.1.158), encoded by LRO1 [W0TG07_KLUMD].
- triglyceride (1-18:0, 2-18:1, 3-18:1) + 1-acylglycerophosphocholine (16:1) -> diglyceride (1-18:0, 2-18:1) + phosphatidylcholine (1-16:1, 2-18:1) in the endoplasmic reticulum membrane. PC (1-16:1, 2-18:1) diacylglycerol (1-18:0, 2-18:1) acyltransferase, ER membrane (reversible) (EC 2.3.1.158), encoded by LRO1 [W0TG07_KLUMD].
- diglyceride (1-18:0, 2-18:1) + phosphatidylcholine (1-16:1, 2-18:1) -> triglyceride (1-18:0, 2-18:1, 3-18:1) + 1-acylglycerophosphocholine (16:1) in the endoplasmic reticulum membrane. PC (1-16:1, 2-18:1) diacylglycerol (1-18:0, 2-18:1) acyltransferase, ER membrane (EC 2.3.1.158), encoded by LRO1 [W0TG07_KLUMD].
- triglyceride (1-18:1, 2-18:1, 3-16:1) + 1-acylglycerophosphocholine (16:1) -> diglyceride (1-18:1, 2-18:1) + phosphatidylcholine (1-16:1, 2-16:1) in the endoplasmic reticulum membrane. PC (1-16:1, 2-16:1) diacylglycerol (1-18:1, 2-18:1) acyltransferase, ER membrane (reversible) (EC 2.3.1.158), encoded by LRO1 [W0TG07_KLUMD].
- palmitoyl-CoA + diglyceride (1-18:1, 2-18:1) -> coenzyme A + triglyceride (1-18:1, 2-18:1, 3-16:0) in the endoplasmic reticulum membrane. diacylglycerol acyltransferase (1-18:1, 2-18:1, 3-16:0), ER membrane (EC 2.3.1.20, 2.3.1.22, 2.3.1.26), encoded by ARE1 [YCR048W] or ARE2 [W0T8N7_KLUMD] or DGA1 [W0T776_KLUMD].
- palmitoleoyl-CoA(4-) + diglyceride (1-18:1, 2-18:1) -> coenzyme A + triglyceride (1-18:1, 2-18:1, 3-16:1) in the endoplasmic reticulum membrane. diacylglycerol acyltransferase (1-18:1, 2-18:1, 3-16:1), ER membrane (EC 2.3.1.20, 2.3.1.22, 2.3.1.26), encoded by ARE1 [YCR048W] or ARE2 [W0T8N7_KLUMD] or DGA1 [W0T776_KLUMD].
- triglyceride (1-18:1, 2-18:1, 3-16:1) + 1-acylglycerophosphoethanolamine (16:0) -> diglyceride (1-18:1, 2-18:1) + phosphatidylethanolamine (1-16:0, 2-16:1) in the endoplasmic reticulum membrane. PE (1-16:0, 2-16:1) diacylglycerol (1-18:1, 2-18:1) acyltransferase, ER membrane (reversible) (EC 2.3.1.158), encoded by LRO1 [W0TG07_KLUMD].
- stearoyl-CoA + diglyceride (1-18:1, 2-18:1) -> coenzyme A + triglyceride (1-18:1, 2-18:1, 3-18:0) in the endoplasmic reticulum membrane. diacylglycerol acyltransferase (1-18:1, 2-18:1, 3-18:0), ER membrane (EC 2.3.1.20, 2.3.1.22, 2.3.1.26), encoded by ARE1 [YCR048W] or ARE2 [W0T8N7_KLUMD] or DGA1 [W0T776_KLUMD].
- oleoyl-CoA + diglyceride (1-18:1, 2-18:1) -> coenzyme A + triglyceride (1-18:1, 2-18:1, 3-18:1) in the endoplasmic reticulum membrane. diacylglycerol acyltransferase (1-18:1, 2-18:1, 3-18:1), ER membrane (EC 2.3.1.20, 2.3.1.22, 2.3.1.26), encoded by ARE1 [YCR048W] or ARE2 [W0T8N7_KLUMD] or DGA1 [W0T776_KLUMD].
- triglyceride (1-18:1, 2-18:1, 3-18:1) + 1-acylglycerophosphoethanolamine (16:0) -> diglyceride (1-18:1, 2-18:1) + phosphatidylethanolamine (1-16:0, 2-18:1) in the endoplasmic reticulum membrane. PE (1-16:0, 2-18:1) diacylglycerol (1-18:1, 2-18:1) acyltransferase, ER membrane (reversible) (EC 2.3.1.158), encoded by LRO1 [W0TG07_KLUMD].
- diglyceride (1-18:1, 2-18:1) + phosphatidylethanolamine (1-16:0, 2-16:1) -> triglyceride (1-18:1, 2-18:1, 3-16:1) + 1-acylglycerophosphoethanolamine (16:0) in the endoplasmic reticulum membrane. PE (1-16:0, 2-16:1) diacylglycerol (1-18:1, 2-18:1) acyltransferase, ER membrane (EC 2.3.1.158), encoded by LRO1 [W0TG07_KLUMD].
- triglyceride (1-18:1, 2-18:1, 3-16:1) + 1-acylglycerophosphoethanolamine (16:1) -> diglyceride (1-18:1, 2-18:1) + phosphatidylethanolamine (1-16:1, 2-16:1) in the endoplasmic reticulum membrane. PE (1-16:1, 2-16:1) diacylglycerol (1-18:1, 2-18:1) acyltransferase, ER membrane (reversible) (EC 2.3.1.158), encoded by LRO1 [W0TG07_KLUMD].
- diglyceride (1-18:1, 2-18:1) + phosphatidylethanolamine (1-16:1, 2-16:1) -> triglyceride (1-18:1, 2-18:1, 3-16:1) + 1-acylglycerophosphoethanolamine (16:1) in the endoplasmic reticulum membrane. PE (1-16:1, 2-16:1) diacylglycerol (1-18:1, 2-18:1) acyltransferase, ER membrane (EC 2.3.1.158), encoded by LRO1 [W0TG07_KLUMD].
- triglyceride (1-18:1, 2-18:1, 3-16:1) + 1-acylglycerophosphoethanolamine (18:0) -> diglyceride (1-18:1, 2-18:1) + phosphatidylethanolamine (1-18:0, 2-16:1) in the endoplasmic reticulum membrane. PE (1-18:0, 2-16:1) diacylglycerol (1-18:1, 2-18:1) acyltransferase, ER membrane (reversible) (EC 2.3.1.158), encoded by LRO1 [W0TG07_KLUMD].
- diglyceride (1-18:1, 2-18:1) + phosphatidylethanolamine (1-18:0, 2-16:1) -> triglyceride (1-18:1, 2-18:1, 3-16:1) + 1-acylglycerophosphoethanolamine (18:0) in the endoplasmic reticulum membrane. PE (1-18:0, 2-16:1) diacylglycerol (1-18:1, 2-18:1) acyltransferase, ER membrane (EC 2.3.1.158), encoded by LRO1 [W0TG07_KLUMD].
- triglyceride (1-18:1, 2-18:1, 3-16:1) + 1-acylglycerophosphoethanolamine (18:1) -> diglyceride (1-18:1, 2-18:1) + phosphatidylethanolamine (1-18:1, 2-16:1) in the endoplasmic reticulum membrane. PE (1-18:1, 2-16:1) diacylglycerol (1-18:1, 2-18:1) acyltransferase, ER membrane (reversible) (EC 2.3.1.158), encoded by LRO1 [W0TG07_KLUMD].
- diglyceride (1-18:1, 2-18:1) + phosphatidylethanolamine (1-18:1, 2-16:1) -> triglyceride (1-18:1, 2-18:1, 3-16:1) + 1-acylglycerophosphoethanolamine (18:1) in the endoplasmic reticulum membrane. PE (1-18:1, 2-16:1) diacylglycerol (1-18:1, 2-18:1) acyltransferase, ER membrane (EC 2.3.1.158), encoded by LRO1 [W0TG07_KLUMD].
- triglyceride (1-18:1, 2-18:1, 3-16:1) + 1-acylglycerophosphocholine (16:0) -> diglyceride (1-18:1, 2-18:1) + phosphatidylcholine (1-16:0, 2-16:1) in the endoplasmic reticulum membrane. PC (1-16:0, 2-16:1) diacylglycerol (1-18:1, 2-18:1) acyltransferase, ER membrane (reversible) (EC 2.3.1.158), encoded by LRO1 [W0TG07_KLUMD].
- diglyceride (1-18:1, 2-18:1) + phosphatidylethanolamine (1-16:0, 2-18:1) -> triglyceride (1-18:1, 2-18:1, 3-18:1) + 1-acylglycerophosphoethanolamine (16:0) in the endoplasmic reticulum membrane. PE (1-16:0, 2-18:1) diacylglycerol (1-18:1, 2-18:1) acyltransferase, ER membrane (EC 2.3.1.158), encoded by LRO1 [W0TG07_KLUMD].
- triglyceride (1-18:1, 2-18:1, 3-18:1) + 1-acylglycerophosphoethanolamine (16:1) -> diglyceride (1-18:1, 2-18:1) + phosphatidylethanolamine (1-16:1, 2-18:1) in the endoplasmic reticulum membrane. PE (1-16:1, 2-18:1) diacylglycerol (1-18:1, 2-18:1) acyltransferase, ER membrane (reversible) (EC 2.3.1.158), encoded by LRO1 [W0TG07_KLUMD].
- diglyceride (1-18:1, 2-18:1) + phosphatidylethanolamine (1-16:1, 2-18:1) -> triglyceride (1-18:1, 2-18:1, 3-18:1) + 1-acylglycerophosphoethanolamine (16:1) in the endoplasmic reticulum membrane. PE (1-16:1, 2-18:1) diacylglycerol (1-18:1, 2-18:1) acyltransferase, ER membrane (EC 2.3.1.158), encoded by LRO1 [W0TG07_KLUMD].
- triglyceride (1-18:1, 2-18:1, 3-18:1) + 1-acylglycerophosphoethanolamine (18:0) -> diglyceride (1-18:1, 2-18:1) + phosphatidylethanolamine (1-18:0, 2-18:1) in the endoplasmic reticulum membrane. PE (1-18:0, 2-18:1) diacylglycerol (1-18:1, 2-18:1) acyltransferase, ER membrane (reversible) (EC 2.3.1.158), encoded by LRO1 [W0TG07_KLUMD].
- diglyceride (1-18:1, 2-18:1) + phosphatidylethanolamine (1-18:0, 2-18:1) -> triglyceride (1-18:1, 2-18:1, 3-18:1) + 1-acylglycerophosphoethanolamine (18:0) in the endoplasmic reticulum membrane. PE (1-18:0, 2-18:1) diacylglycerol (1-18:1, 2-18:1) acyltransferase, ER membrane (EC 2.3.1.158), encoded by LRO1 [W0TG07_KLUMD].
- triglyceride (1-18:1, 2-18:1, 3-18:1) + 1-acylglycerophosphoethanolamine (18:1) -> diglyceride (1-18:1, 2-18:1) + phosphatidylethanolamine (1-18:1, 2-18:1) in the endoplasmic reticulum membrane. PE (1-18:1, 2-18:1) diacylglycerol (1-18:1, 2-18:1) acyltransferase, ER membrane (reversible) (EC 2.3.1.158), encoded by LRO1 [W0TG07_KLUMD].
- diglyceride (1-18:1, 2-18:1) + phosphatidylethanolamine (1-18:1, 2-18:1) -> triglyceride (1-18:1, 2-18:1, 3-18:1) + 1-acylglycerophosphoethanolamine (18:1) in the endoplasmic reticulum membrane. PE (1-18:1, 2-18:1) diacylglycerol (1-18:1, 2-18:1) acyltransferase, ER membrane (EC 2.3.1.158), encoded by LRO1 [W0TG07_KLUMD].
- triglyceride (1-18:1, 2-18:1, 3-18:1) + 1-acylglycerophosphocholine (16:0) -> diglyceride (1-18:1, 2-18:1) + phosphatidylcholine (1-16:0, 2-18:1) in the endoplasmic reticulum membrane. PC (1-16:0, 2-18:1) diacylglycerol (1-18:1, 2-18:1) acyltransferase, ER membrane (reversible) (EC 2.3.1.158), encoded by LRO1 [W0TG07_KLUMD].
- diglyceride (1-18:1, 2-18:1) + phosphatidylcholine (1-16:0, 2-16:1) -> triglyceride (1-18:1, 2-18:1, 3-16:1) + 1-acylglycerophosphocholine (16:0) in the endoplasmic reticulum membrane. PC (1-16:0, 2-16:1) diacylglycerol (1-18:1, 2-18:1) acyltransferase, ER membrane (EC 2.3.1.158), encoded by LRO1 [W0TG07_KLUMD].
- triglyceride (1-18:1, 2-18:1, 3-16:1) + 1-acylglycerophosphocholine (18:0) -> diglyceride (1-18:1, 2-18:1) + phosphatidylcholine (1-18:0, 2-16:1) in the endoplasmic reticulum membrane. PC (1-18:0, 2-16:1) diacylglycerol (1-18:1, 2-18:1) acyltransferase, ER membrane (reversible) (EC 2.3.1.158), encoded by LRO1 [W0TG07_KLUMD].
- diglyceride (1-18:1, 2-18:1) + phosphatidylcholine (1-16:1, 2-16:1) -> triglyceride (1-18:1, 2-18:1, 3-16:1) + 1-acylglycerophosphocholine (16:1) in the endoplasmic reticulum membrane. PC (1-16:1, 2-16:1) diacylglycerol (1-18:1, 2-18:1) acyltransferase, ER membrane (EC 2.3.1.158), encoded by LRO1 [W0TG07_KLUMD].
- triglyceride (1-18:1, 2-18:1, 3-16:1) + 1-acylglycerophosphocholine (18:1) -> diglyceride (1-18:1, 2-18:1) + phosphatidylcholine (1-18:1, 2-16:1) in the endoplasmic reticulum membrane. PC (1-18:1, 2-16:1) diacylglycerol (1-18:1, 2-18:1) acyltransferase, ER membrane (reversible) (EC 2.3.1.158), encoded by LRO1 [W0TG07_KLUMD].
- diglyceride (1-18:1, 2-18:1) + phosphatidylcholine (1-18:0, 2-16:1) -> triglyceride (1-18:1, 2-18:1, 3-16:1) + 1-acylglycerophosphocholine (18:0) in the endoplasmic reticulum membrane. PC (1-18:0, 2-16:1) diacylglycerol (1-18:1, 2-18:1) acyltransferase, ER membrane (EC 2.3.1.158), encoded by LRO1 [W0TG07_KLUMD].
- triglyceride (1-18:1, 2-18:1, 3-18:1) + 1-acylglycerophosphocholine (18:0) -> diglyceride (1-18:1, 2-18:1) + phosphatidylcholine (1-18:0, 2-18:1) in the endoplasmic reticulum membrane. PC (1-18:0, 2-18:1) diacylglycerol (1-18:1, 2-18:1) acyltransferase, ER membrane (reversible) (EC 2.3.1.158), encoded by LRO1 [W0TG07_KLUMD].
- diglyceride (1-18:1, 2-18:1) + phosphatidylcholine (1-18:1, 2-16:1) -> triglyceride (1-18:1, 2-18:1, 3-16:1) + 1-acylglycerophosphocholine (18:1) in the endoplasmic reticulum membrane. PC (1-18:1, 2-16:1) diacylglycerol (1-18:1, 2-18:1) acyltransferase, ER membrane (EC 2.3.1.158), encoded by LRO1 [W0TG07_KLUMD].
- triglyceride (1-18:1, 2-18:1, 3-18:1) + 1-acylglycerophosphocholine (18:1) -> diglyceride (1-18:1, 2-18:1) + phosphatidylcholine (1-18:1, 2-18:1) in the endoplasmic reticulum membrane. PC (1-18:1, 2-18:1) diacylglycerol (1-18:1, 2-18:1) acyltransferase, ER membrane (reversible) (EC 2.3.1.158), encoded by LRO1 [W0TG07_KLUMD].
- diglyceride (1-18:1, 2-18:1) + phosphatidylcholine (1-16:0, 2-18:1) -> triglyceride (1-18:1, 2-18:1, 3-18:1) + 1-acylglycerophosphocholine (16:0) in the endoplasmic reticulum membrane. PC (1-16:0, 2-18:1) diacylglycerol (1-18:1, 2-18:1) acyltransferase, ER membrane (EC 2.3.1.158), encoded by LRO1 [W0TG07_KLUMD].
- triglyceride (1-18:1, 2-18:1, 3-18:1) + 1-acylglycerophosphocholine (16:1) -> diglyceride (1-18:1, 2-18:1) + phosphatidylcholine (1-16:1, 2-18:1) in the endoplasmic reticulum membrane. PC (1-16:1, 2-18:1) diacylglycerol (1-18:1, 2-18:1) acyltransferase, ER membrane (reversible) (EC 2.3.1.158), encoded by LRO1 [W0TG07_KLUMD].
- diglyceride (1-18:1, 2-18:1) + phosphatidylcholine (1-16:1, 2-18:1) -> triglyceride (1-18:1, 2-18:1, 3-18:1) + 1-acylglycerophosphocholine (16:1) in the endoplasmic reticulum membrane. PC (1-16:1, 2-18:1) diacylglycerol (1-18:1, 2-18:1) acyltransferase, ER membrane (EC 2.3.1.158), encoded by LRO1 [W0TG07_KLUMD].
- diglyceride (1-18:1, 2-18:1) + phosphatidylcholine (1-18:0, 2-18:1) -> triglyceride (1-18:1, 2-18:1, 3-18:1) + 1-acylglycerophosphocholine (18:0) in the endoplasmic reticulum membrane. PC (1-18:0, 2-18:1) diacylglycerol (1-18:1, 2-18:1) acyltransferase, ER membrane (EC 2.3.1.158), encoded by LRO1 [W0TG07_KLUMD].
- diglyceride (1-18:1, 2-18:1) + phosphatidylcholine (1-18:1, 2-18:1) -> triglyceride (1-18:1, 2-18:1, 3-18:1) + 1-acylglycerophosphocholine (18:1) in the endoplasmic reticulum membrane. PC (1-18:1, 2-18:1) diacylglycerol (1-18:1, 2-18:1) acyltransferase, ER membrane (EC 2.3.1.158), encoded by LRO1 [W0TG07_KLUMD].
- diglyceride (1-16:0, 2-16:1) + phosphatidylcholine (1-18:1, 2-18:1) -> triglyceride (1-16:0, 2-16:1, 3-18:1) + 1-acylglycerophosphocholine (18:1) in the endoplasmic reticulum membrane. PC (1-18:1, 2-18:1) diacylglycerol (1-16:0, 2-16:1) acyltransferase, ER membrane (EC 2.3.1.158), encoded by LRO1 [W0TG07_KLUMD].
- diglyceride (1-16:1, 2-16:1) + phosphatidylcholine (1-18:1, 2-18:1) -> triglyceride (1-16:1, 2-16:1, 3-18:1) + 1-acylglycerophosphocholine (18:1) in the endoplasmic reticulum membrane. PC (1-18:1, 2-18:1) diacylglycerol (1-16:1, 2-16:1) acyltransferase, ER membrane (EC 2.3.1.158), encoded by LRO1 [W0TG07_KLUMD].
- diglyceride (1-18:0, 2-16:1) + phosphatidylcholine (1-18:1, 2-18:1) -> triglyceride (1-18:0, 2-16:1, 3-18:1) + 1-acylglycerophosphocholine (18:1) in the endoplasmic reticulum membrane. PC (1-18:1, 2-18:1) diacylglycerol (1-18:0, 2-16:1) acyltransferase, ER membrane (EC 2.3.1.158), encoded by LRO1 [W0TG07_KLUMD].
- diglyceride (1-18:1, 2-16:1) + phosphatidylcholine (1-18:1, 2-18:1) -> triglyceride (1-18:1, 2-16:1, 3-18:1) + 1-acylglycerophosphocholine (18:1) in the endoplasmic reticulum membrane. PC (1-18:1, 2-18:1) diacylglycerol (1-18:1, 2-16:1) acyltransferase, ER membrane (EC 2.3.1.158), encoded by LRO1 [W0TG07_KLUMD].
- diglyceride (1-16:0, 2-18:1) + phosphatidylcholine (1-18:1, 2-18:1) -> triglyceride (1-16:0, 2-18:1, 3-18:1) + 1-acylglycerophosphocholine (18:1) in the endoplasmic reticulum membrane. PC (1-18:1, 2-18:1) diacylglycerol (1-16:0, 2-18:1) acyltransferase, ER membrane (EC 2.3.1.158), encoded by LRO1 [W0TG07_KLUMD].
- diglyceride (1-16:1, 2-18:1) + phosphatidylcholine (1-18:1, 2-18:1) -> triglyceride (1-16:1, 2-18:1, 3-18:1) + 1-acylglycerophosphocholine (18:1) in the endoplasmic reticulum membrane. PC (1-18:1, 2-18:1) diacylglycerol (1-16:1, 2-18:1) acyltransferase, ER membrane (EC 2.3.1.158), encoded by LRO1 [W0TG07_KLUMD].
- diglyceride (1-18:0, 2-18:1) + phosphatidylcholine (1-18:1, 2-18:1) -> triglyceride (1-18:0, 2-18:1, 3-18:1) + 1-acylglycerophosphocholine (18:1) in the endoplasmic reticulum membrane. PC (1-18:1, 2-18:1) diacylglycerol (1-18:0, 2-18:1) acyltransferase, ER membrane (EC 2.3.1.158), encoded by LRO1 [W0TG07_KLUMD].
- diglyceride (1-16:1, 2-16:1) + phosphatidylcholine (1-18:0, 2-18:1) -> triglyceride (1-16:1, 2-16:1, 3-18:1) + 1-acylglycerophosphocholine (18:0) in the endoplasmic reticulum membrane. PC (1-18:0, 2-18:1) diacylglycerol (1-16:1, 2-16:1) acyltransferase, ER membrane (EC 2.3.1.158), encoded by LRO1 [W0TG07_KLUMD].
- diglyceride (1-18:0, 2-16:1) + phosphatidylcholine (1-18:0, 2-18:1) -> triglyceride (1-18:0, 2-16:1, 3-18:1) + 1-acylglycerophosphocholine (18:0) in the endoplasmic reticulum membrane. PC (1-18:0, 2-18:1) diacylglycerol (1-18:0, 2-16:1) acyltransferase, ER membrane (EC 2.3.1.158), encoded by LRO1 [W0TG07_KLUMD].
- diglyceride (1-18:1, 2-16:1) + phosphatidylcholine (1-18:0, 2-18:1) -> triglyceride (1-18:1, 2-16:1, 3-18:1) + 1-acylglycerophosphocholine (18:0) in the endoplasmic reticulum membrane. PC (1-18:0, 2-18:1) diacylglycerol (1-18:1, 2-16:1) acyltransferase, ER membrane (EC 2.3.1.158), encoded by LRO1 [W0TG07_KLUMD].
- diglyceride (1-16:0, 2-18:1) + phosphatidylcholine (1-18:0, 2-18:1) -> triglyceride (1-16:0, 2-18:1, 3-18:1) + 1-acylglycerophosphocholine (18:0) in the endoplasmic reticulum membrane. PC (1-18:0, 2-18:1) diacylglycerol (1-16:0, 2-18:1) acyltransferase, ER membrane (EC 2.3.1.158), encoded by LRO1 [W0TG07_KLUMD].
- diglyceride (1-16:1, 2-18:1) + phosphatidylcholine (1-18:0, 2-18:1) -> triglyceride (1-16:1, 2-18:1, 3-18:1) + 1-acylglycerophosphocholine (18:0) in the endoplasmic reticulum membrane. PC (1-18:0, 2-18:1) diacylglycerol (1-16:1, 2-18:1) acyltransferase, ER membrane (EC 2.3.1.158), encoded by LRO1 [W0TG07_KLUMD].
- diglyceride (1-18:0, 2-18:1) + phosphatidylcholine (1-18:0, 2-18:1) -> triglyceride (1-18:0, 2-18:1, 3-18:1) + 1-acylglycerophosphocholine (18:0) in the endoplasmic reticulum membrane. PC (1-18:0, 2-18:1) diacylglycerol (1-18:0, 2-18:1) acyltransferase, ER membrane (EC 2.3.1.158), encoded by LRO1 [W0TG07_KLUMD].
- oleoyl-CoA + 1-acyl-sn-glycerol 3-phosphate (16:0) -> pmet_r_2333 in the endoplasmic reticulum membrane. 1-acyl-sn-glycerol-3-phosphate acyltransferase (1-16:0, 2-18:1), ER membrane (arm), encoded by SLC1 [W0TDL8_KLUMD] or ALE1 [W0TAY5_KLUMD].
- pmet_r_2333 [endoplasmic reticulum membrane] + 0.0037037 prot_W0TDL8 [cytoplasm] -> coenzyme A [endoplasmic reticulum membrane] + phosphatidate (1-16:0, 2-18:1) [endoplasmic reticulum membrane]. 1-acyl-sn-glycerol-3-phosphate acyltransferase (1-16:0, 2-18:1), ER membrane (No1), encoded by SLC1 [W0TDL8_KLUMD].
- H2O + phosphatidate (1-16:0, 2-18:1) -> phosphate + diglyceride (1-16:0, 2-18:1) in the endoplasmic reticulum membrane. PA phosphatase (1-16:0, 2-18:1), ER membrane (EC 3.1.3.4), encoded by PAH1 [W0T686_KLUMD].
- pmet_r_2333 [endoplasmic reticulum membrane] + 0.0037037 prot_W0TAY5 [cytoplasm] -> coenzyme A [endoplasmic reticulum membrane] + phosphatidate (1-16:0, 2-18:1) [endoplasmic reticulum membrane]. 1-acyl-sn-glycerol-3-phosphate acyltransferase (1-16:0, 2-18:1), ER membrane (No2), encoded by ALE1 [W0TAY5_KLUMD].
- palmitoleoyl-CoA(4-) + glycerol 3-phosphate -> coenzyme A + 1-acyl-sn-glycerol 3-phosphate (16:1) in the endoplasmic reticulum membrane. glycerol-3-phosphate acyltransferase (16:1), ER membrane (EC 2.3.1.15, 2.3.1.42), encoded by SCT1 [W0T7L9_KLUMD] or GPT2 [YKR067W].
- palmitoleoyl-CoA(4-) + 1-acyl-sn-glycerol 3-phosphate (16:1) -> coenzyme A + phosphatidate (1-16:1, 2-16:1) in the endoplasmic reticulum membrane. 1-acyl-sn-glycerol-3-phosphate acyltransferase (1-16:1, 2-16:1), ER membrane (EC 2.3.1.23, 2.3.1.51), encoded by ALE1 [W0TAY5_KLUMD].
- H2O + phosphatidate (1-16:1, 2-16:1) -> phosphate + diglyceride (1-16:1, 2-16:1) in the endoplasmic reticulum membrane. PA phosphatase (1-16:1, 2-16:1), ER membrane (EC 3.1.3.4), encoded by PAH1 [W0T686_KLUMD].